L-alanine degradation via dehydrogenase pathway in Paenibacillus cellulosilyticus

Class: Amino-acid degradation. Proteins placed by automatic annotation (unreviewed entries).

Sub-pathway: NH(3) and pyruvate from L-alanine
Step 1 of 1: alanine dehydrogenase (EC 1.4.1.1). Genes: DFQ01_104186 (A0A2V2YX14)
  L-alanine + NAD(+) + H2O = pyruvate + NH4(+) + NADH + H(+) [RHEA:18405]
